Pentose and glucuronate interconversion in Parasphingorhabdus halotolerans

Class: Carbohydrate metabolism. Proteins placed by automatic annotation (unreviewed entries).

Member: mannonate dehydratase (EC 4.2.1.8). Genes: uxuA (HF685_13595, A0A6H2DQD6)
  D-mannonate = 2-dehydro-3-deoxy-D-gluconate + H2O [RHEA:20097]
